Flp/Tad pili in Methanolacinia petrolearia DSM 11571

Genome GCF_000147875.1 (Euryarchaeota); 2 of 12 orthologous groups present.

- TadC, Flp/Tad pilus assembly platform protein TadC (COG2064): MPET_RS01865 (WP_013328323.1, 600 aa), MPET_RS09215 (WP_013329750.1, 336 aa)
- TadD, Flp/Tad pilus assembly pilotin TadD, contains TPR repeats (COG5010): MPET_RS01655 (WP_013328282.1, 124 aa)
Not found in this genome: CpaA (COG4960), CpaB (COG3745), CpaC (COG4964), CpaE (COG4963), CpaF (COG4962), Flp (COG3847), RcpB (COG6008), TadB (COG4965), TadE (COG4961), TadF (COG6007)
